AGORA2 Pseudoflavonifractor capillosus ERR1022447: Inositol phosphate metabolism
Organism: Pseudoflavonifractor capillosus ERR1022447
3 reactions and 1 gene.
Reactions are grouped by the subsystem they have in other AGORA2 strains.

reaction | equation | compartment | EC | gene rule | PMID
MI1PP: Myo-Inositol 1-Phosphatase | Water + 1D-myo-inositol 1-phosphate(2-) -> myo-inositol + hydrogenphosphate | cytoplasm | 3.1.3.25 | ERR1022447.contigs.RAST.CDS.3948 | -
MI3PP: Myo-Inositol 3-Phosphatase | Water + 1D-myo-inositol 3-phosphate(2-) -> myo-inositol + hydrogenphosphate | cytoplasm | 3.1.3.25 | ERR1022447.contigs.RAST.CDS.3948 | -
MI4PP: Myo-Inositol 4-Phosphatase | Water + 1D-myo-inositol 4-phosphate(2-) -> myo-inositol + hydrogenphosphate | cytoplasm | 3.1.3.25 | ERR1022447.contigs.RAST.CDS.3948 | -